Organism: Jeotgalicoccus halotolerans. Proteins placed by automatic annotation (unreviewed entries).

Member: 6-carboxytetrahydropterin synthase (EC 4.1.2.50). Genes: DFR63_1197 (A0A3E0AYR3)
  7,8-dihydroneopterin 3'-triphosphate + H2O = 6-carboxy-5,6,7,8-tetrahydropterin + triphosphate + acetaldehyde + 2 H(+) [RHEA:27966]

Pathway: 7-cyano-7-deazaguanine biosynthesis (purine metabolism) in Jeotgalicoccus halotolerans.
